Integrated stress response (ISR) signaling pathway - Sphingomonas suaedae
KEGG pathway ssua04156
Organism: Sphingomonas suaedae (Prokaryotes > Bacteria > Alphaproteobacteria > Sphingomonas)
Derived from the reference map by orthology, which does not show that the pathway is active here.
Class: Cellular Processes > Cell growth and death

[Genes]
FPZ54_02445: tRNA-Met [K14230]
FPZ54_06045: tRNA-Met [K14230]
FPZ54_12015: tRNA-Met [K14230]
dnaK (FPZ54_06525): molecular chaperone DnaK [K04043]
groL (FPZ54_18680): chaperonin GroEL [K04077; EC 5.6.1.7]
